Organism: Meinhardsimonia xiamenensis. Proteins placed by automatic annotation (unreviewed entries).

Sub-pathway: isopentenyl diphosphate from 1-deoxy-D-xylulose 5-phosphate
Step 1 of 6: 1-deoxy-D-xylulose-5-phosphate reductoisomerase (EC 1.1.1.267). Genes: dxr (SAMN05216257_106107, A0A1G9G5F3)
  2-C-methyl-D-erythritol 4-phosphate + NADP(+) = 1-deoxy-D-xylulose 5-phosphate + NADPH + H(+) [RHEA:13717]
Step 3 of 6: 4-(cytidine 5'-diphospho)-2-C-methyl-D-erythritol kinase (EC 2.7.1.148). Genes: ispE (SAMN05216257_101320, A0A1G8YIU3)
  4-CDP-2-C-methyl-D-erythritol + ATP = 4-CDP-2-C-methyl-D-erythritol 2-phosphate + ADP + H(+) [RHEA:18437]
Step 4 of 6: 2-C-methyl-D-erythritol 2,4-cyclodiphosphate synthase (EC 4.6.1.12); 2-C-methyl-D-erythritol 4-phosphate cytidylyltransferase (EC 2.7.7.60). Genes: ispDF (SAMN05216257_105227, A0A1G9FK09)
  4-CDP-2-C-methyl-D-erythritol 2-phosphate = 2-C-methyl-D-erythritol 2,4-cyclic diphosphate + CMP [RHEA:23864]
  2-C-methyl-D-erythritol 4-phosphate + CTP + H(+) = 4-CDP-2-C-methyl-D-erythritol + diphosphate [RHEA:13429]
Step 5 of 6: (E)-4-hydroxy-3-methylbut-2-enyl-diphosphate synthase (flavodoxin) (EC 1.17.7.3). Genes: ispG (SAMN05216257_103288, A0A1G9CZ96)
  (2E)-4-hydroxy-3-methylbut-2-enyl diphosphate + oxidized [flavodoxin] + H2O + 2 H(+) = 2-C-methyl-D-erythritol 2,4-cyclic diphosphate + reduced [flavodoxin] [RHEA:43604]
Step 6 of 6: 4-hydroxy-3-methylbut-2-enyl diphosphate reductase (EC 1.17.7.4). Genes: ispH (SAMN05216257_101298, A0A1G8YEK5)
  isopentenyl diphosphate + 2 oxidized [2Fe-2S]-[ferredoxin] + H2O = (2E)-4-hydroxy-3-methylbut-2-enyl diphosphate + 2 reduced [2Fe-2S]-[ferredoxin] + 2 H(+) [RHEA:24488]
  dimethylallyl diphosphate + 2 oxidized [2Fe-2S]-[ferredoxin] + H2O = (2E)-4-hydroxy-3-methylbut-2-enyl diphosphate + 2 reduced [2Fe-2S]-[ferredoxin] + 2 H(+) [RHEA:24825]

Pathway: isopentenyl diphosphate biosynthesis via DXP pathway (isoprenoid biosynthesis) in Meinhardsimonia xiamenensis.
